Organism: Vibrio maritimus. Proteins placed by automatic annotation (unreviewed entries).

Sub-pathway: 4-amino-4-deoxy-alpha-L-arabinose undecaprenyl phosphate from UDP-4-deoxy-4-formamido-beta-L-arabinose and undecaprenyl phosphate
Step 1 of 2: undecaprenyl-phosphate 4-deoxy-4-formamido-L-arabinose transferase (EC 2.4.2.53). Genes: arnC (JCM19240_4410, A0A090T4G1)
  UDP-4-deoxy-4-formamido-beta-L-arabinose + di-trans,octa-cis-undecaprenyl phosphate = 4-deoxy-4-formamido-alpha-L-arabinopyranosyl di-trans,octa-cis-undecaprenyl phosphate + UDP [RHEA:27722]
Step 2 of 2: 4-deoxy-4-formamido-L-arabinose-phosphoundecaprenol deformylase (EC 3.5.1.n3). Genes: arnD (JCM19235_4524, A0A090S1E5), arnD (JCM19240_4414, A0A090T7Y3)
  4-deoxy-4-formamido-alpha-L-arabinopyranosyl di-trans,octa-cis-undecaprenyl phosphate + H2O = 4-amino-4-deoxy-alpha-L-arabinopyranosyl di-trans,octa-cis-undecaprenyl phosphate + formate [RHEA:27734]

Pathway: 4-amino-4-deoxy-alpha-L-arabinose undecaprenyl phosphate biosynthesis (glycolipid biosynthesis) in Vibrio maritimus.
